One subsystem of EMBL GEMs Rhizobium arenae MIM27, a genome-scale metabolic model of Rhizobium arenae MIM27: 91 reactions and 5 genes.
The model file names no subsystems; reactions are grouped by the subsystem or pathway that their identifiers have in BiGG, VMH, KEGG or MetaCyc, so a group may be only a fragment of its pathway.

- 2',3'-Cyclic AMP [extracellular space] ⇌ 2',3'-Cyclic AMP [periplasm]. 23cAMP transport via diffusion (extracellular to periplasm), no gene assigned.
- 2',3'-Cyclic CMP [extracellular space] ⇌ 2',3'-Cyclic CMP [periplasm]. 23cCMP transport via diffusion (extracellular to periplasm), no gene assigned.
- 2',3'-Cyclic GMP [extracellular space] ⇌ 2',3'-Cyclic GMP [periplasm]. 23cGMP transport via diffusion (extracellular to periplasm), no gene assigned.
- 2',3'-Cyclic UMP [extracellular space] ⇌ 2',3'-Cyclic UMP [periplasm]. 23cUMP transport via diffusion (extracellular to periplasm), no gene assigned.
- D-Glycerate 2-phosphate [extracellular space] ⇌ D-Glycerate 2-phosphate [periplasm]. D Glycerate 2 phosphate transport via diffusion extracellular to periplasm, encoded by WP_075291569.1.
- 3 Hydroxyphenylacetic acid [extracellular space] ⇌ 3 Hydroxyphenylacetic acid [periplasm]. 3 hydroxyphenylacetic acid transport via diffusion extracellular to periplasm, encoded by WP_075291569.1 or WP_075292676.1.
- 3-Phospho-D-glycerate [extracellular space] ⇌ 3-Phospho-D-glycerate [periplasm]. 3 Phospho D glycerate transport via diffusion extracellular to periplasm, encoded by WP_075291569.1.
- Cis-Aconitate [extracellular space] ⇌ Cis-Aconitate [periplasm]. Cisaconitat transport via diffusion extracellular to periplasm, encoded by WP_075291569.1.
- Acetate [extracellular space] ⇌ Acetate [periplasm]. Acetate transport via diffusion (extracellular to periplasm), encoded by WP_075290530.1.
- Adenine [extracellular space] ⇌ Adenine [periplasm]. Adenine transport via diffusion (extracellular to periplasm), no gene assigned.
- Agmatine [extracellular space] ⇌ Agmatine [periplasm]. Agmatine transport via diffusion (extracellular to periplasm), no gene assigned.
- L-Arginine [extracellular space] ⇌ L-Arginine [periplasm]. L-arginine transport via diffusion (extracellular to periplasm), no gene assigned.
- Arsenite [extracellular space] ⇌ Arsenite [periplasm]. Arsenite transport via diffusion (extracellular to periplasm), no gene assigned.
- L-Aspartate [extracellular space] ⇌ L-Aspartate [periplasm]. L-aspartate transport via diffusion (extracellular to periplasm), no gene assigned.
- Butanesulfonate [extracellular space] ⇌ Butanesulfonate [periplasm]. Butanesulfonate transport via diffusion (extracellular to periplasm), encoded by WP_075290530.1.
- Butyrate (n-C4:0) [extracellular space] ⇌ Butyrate (n-C4:0) [periplasm]. Butyrate transport via diffusion (extracellular to periplasm), encoded by WP_075290530.1.
- Calcium [extracellular space] ⇌ Calcium [periplasm]. Calcium (Ca+2) transport via diffusion (extracellular to periplasm) (EC 3.6.3.8), encoded by WP_075290530.1.
- Cadmium [extracellular space] ⇌ Cadmium [periplasm]. Cadmium (Cd+2) transport via diffusion (extracellular to periplasm), encoded by WP_075290530.1.
- Cellobiose [extracellular space] ⇌ Cellobiose [periplasm]. Cellobiose transport transport via diffusion extracellular to periplasm, encoded by WP_075291569.1 or WP_075292676.1.
- Cellobiose [periplasm] → Cellobiose [cytosol]. Cellobiose transport via permease, no gene assigned.
- Chloride [extracellular space] ⇌ Chloride [periplasm]. Chloride (Cl-1) transport via diffusion (extracellular to periplasm), encoded by WP_075290530.1.
- CO2 [extracellular space] ⇌ CO2 [periplasm]. CO2 transport via diffusion (extracellular to periplasm), encoded by WP_075290530.1.
- Co2+ [extracellular space] ⇌ Co2+ [periplasm]. Cobalt (Co+2) transport via diffusion (extracellular to periplasm), encoded by WP_075290530.1.
- Cu2+ [extracellular space] ⇌ Cu2+ [periplasm]. Copper (Cu+2) transport via diffusion (extracellular to periplasm), encoded by WP_075290530.1.
- Cu+ [extracellular space] ⇌ Cu+ [periplasm]. Copper (Cu+1) transport via diffusion (extracellular to periplasm), encoded by WP_075290530.1.
- D Arabinose [extracellular space] ⇌ D Arabinose [periplasm]. D-arabinose transport via diffusion (extracellular to periplasm), encoded by WP_075291569.1 or WP_075292676.1.
- Decanoate (n-C10:0) [extracellular space] ⇌ Decanoate (n-C10:0) [periplasm]. Decanoate transport via diffusion (extracellular to periplasm), no gene assigned.
- Deoxyribose [extracellular space] ⇌ Deoxyribose [periplasm]. Deoxyribose transport via diffusion extracellular to periplasm, encoded by WP_075291569.1.
- Ethanesulfonate [extracellular space] ⇌ Ethanesulfonate [periplasm]. Ethanesulfonate transport via diffusion (extracellular to periplasm), encoded by WP_075290530.1.
- Ethanol [extracellular space] ⇌ Ethanol [periplasm]. Ethanol transport via diffusion (extracellular to periplasm), encoded by WP_075290530.1.
- Fe2+ [extracellular space] ⇌ Fe2+ [periplasm]. Iron (II) transport via diffusion (extracellular to periplasm), encoded by WP_075290530.1.
- Fe3+ [extracellular space] ⇌ Fe3+ [periplasm]. Iron (III) transport via diffusion (extracellular to periplasm), encoded by WP_075290530.1.
- Formamide [extracellular space] ⇌ Formamide [periplasm]. Formamide transport via diffusion extracellular to periplasm, encoded by WP_075291569.1.
- Formate [extracellular space] ⇌ Formate [periplasm]. Formate transport via diffusion (extracellular to periplasm), encoded by WP_075290530.1.
- Fumarate [extracellular space] ⇌ Fumarate [periplasm]. Fumarate transport via diffusion (extracellular to periplasm), no gene assigned.
- Sn-Glycero-3-phosphocholine [extracellular space] ⇌ Sn-Glycero-3-phosphocholine [periplasm]. Glycero-3-phosphocholine transport via diffusion (extracellular to periplasm), no gene assigned.
- Sn-Glycero-3-phospho-1-inositol [extracellular space] ⇌ Sn-Glycero-3-phospho-1-inositol [periplasm]. Glycero-3-phospho-1-inositol transport via diffusion (extracellular to periplasm), no gene assigned.
- Glycerophosphoserine [extracellular space] ⇌ Glycerophosphoserine [periplasm]. Glycerophosphserine transport via diffusion (extracellular to periplasm), no gene assigned.
- L-Galactonate [extracellular space] ⇌ L-Galactonate [periplasm]. L-galactonate transport via diffusion (extracellular to periplasm), no gene assigned.
- D-Galacturonate [extracellular space] ⇌ D-Galacturonate [periplasm]. D-galacturonate transport via diffusion (extracellular to periplasm), encoded by WP_075290530.1.
- D-Glucose [extracellular space] ⇌ D-Glucose [periplasm]. Glucose transport via diffusion (extracellular to periplasm), no gene assigned.
- D-Glucuronate [extracellular space] ⇌ D-Glucuronate [periplasm]. D-glucuronat transport via diffusion (extracellular to periplasm), encoded by WP_075290530.1.
- Glycine betaine [extracellular space] ⇌ Glycine betaine [periplasm]. Glycine betaine transport via diffusion (extracellular to periplasm), no gene assigned.
- Glycerol 2-phosphate [extracellular space] ⇌ Glycerol 2-phosphate [periplasm]. Glycerol-2-phosphate transport via diffusion (extracellular to periplasm), no gene assigned.
- Glycerol [extracellular space] ⇌ Glycerol [periplasm]. Glycerol transport via diffusion (extracellular to periplasm), encoded by WP_075290530.1.
- Glycine [extracellular space] ⇌ Glycine [periplasm]. Glycine transport via diffusion (extracellular to periplasm), no gene assigned.
- H2O [extracellular space] ⇌ H2O [periplasm]. H2O transport via diffusion (extracellular to periplasm), encoded by WP_075288836.1 or WP_075290530.1 or WP_075291330.1 (can also be spontaneous).
- H2 [extracellular space] ⇌ H2 [periplasm]. Hydrogen transport via diffusion (extracellular to periplasm), encoded by WP_075290530.1.
- Hg2+ [extracellular space] ⇌ Hg2+ [periplasm]. Mercury (Hg+2) transport via diffusion (extracellular to periplasm), no gene assigned.
- L-Histidine [extracellular space] ⇌ L-Histidine [periplasm]. L-histidine transport via diffusion (extracellular to periplasm), no gene assigned.
- H+ [extracellular space] ⇌ H+ [periplasm]. Proton transport via diffusion (extracellular to periplasm), encoded by WP_075290530.1.
- Hypoxanthine [extracellular space] ⇌ Hypoxanthine [periplasm]. Hypoxanthine transport via diffusion (extracellular to periplasm), encoded by WP_075290530.1.
- Isocitrate [extracellular space] ⇌ Isocitrate [periplasm]. Citrate transport via diffusion extracellular to periplasm, encoded by WP_075291569.1.
- L-Isoleucine [extracellular space] ⇌ L-Isoleucine [periplasm]. L-isoleucine transport via diffusion (extracellular to periplasm), encoded by WP_075290530.1.
- Isethionic acid [extracellular space] ⇌ Isethionic acid [periplasm]. Isethionate transport via diffusion (extracellular to periplasm), encoded by WP_075290530.1.
- Potassium [extracellular space] ⇌ Potassium [periplasm]. Potassium transport via diffusion (extracellular to periplasm), encoded by WP_075290530.1.
- L-Leucine [extracellular space] ⇌ L-Leucine [periplasm]. L-leucine transport via diffusion (extracellular to periplasm), encoded by WP_075290530.1.
- L-Lysine [extracellular space] ⇌ L-Lysine [periplasm]. L-lysine transport via diffusion (extracellular to periplasm), encoded by WP_075290530.1.
- D-Malate [extracellular space] ⇌ D-Malate [periplasm]. D-Malate transport via diffusion (extracellular to periplasm), no gene assigned.
- Melibiose [extracellular space] ⇌ Melibiose [periplasm]. Melibiose transport via diffusion (extracellular to periplasm), no gene assigned.
- Methanol [extracellular space] ⇌ Methanol [periplasm]. Methanol transport via diffusion (extracellular to periplasm), encoded by WP_075290530.1.
- L-Methionine [extracellular space] ⇌ L-Methionine [periplasm]. L-methionine transport via diffusion (extracellular to periplasm), no gene assigned.
- Magnesium [extracellular space] ⇌ Magnesium [periplasm]. Magnesium (Mg+2) transport via diffusion (extracellular to periplasm), encoded by WP_075290530.1.
- Mn2+ [extracellular space] ⇌ Mn2+ [periplasm]. Manganese (Mn+2) transport via diffusion (extracellular to periplasm), encoded by WP_075290530.1.
- Molybdate [extracellular space] ⇌ Molybdate [periplasm]. Molybdate transport via diffusion (extracellular to periplasm), encoded by WP_075290530.1.
- Sodium [extracellular space] ⇌ Sodium [periplasm]. Sodium transport via diffusion (extracellular to periplasm), encoded by WP_075290530.1.
- Ammonium [extracellular space] ⇌ Ammonium [periplasm]. Ammonia transport via diffusion (extracellular to periplasm), encoded by WP_075290530.1 (can also be spontaneous).
- Nickel [extracellular space] ⇌ Nickel [periplasm]. Nickel transport via diffusion (extracellular to periplasm), encoded by WP_075290530.1.
- Nitrite [extracellular space] ⇌ Nitrite [periplasm]. Nitrite transport via diffusion (extracellular to periplasm), encoded by WP_075290530.1.
- Nitrate [extracellular space] ⇌ Nitrate [periplasm]. Nitrate transport via diffusion (extracellular to periplasm), encoded by WP_075290530.1.
- Oxaloacetate [extracellular space] ⇌ Oxaloacetate [periplasm]. Oxaloacetate transport via diffusion extracellular to periplasm (EC 5.3.2.2), encoded by WP_075291569.1.
- Octanoate (n-C8:0) [extracellular space] ⇌ Octanoate (n-C8:0) [periplasm]. Octanoate transport via diffusion (extracellular to periplasm), no gene assigned.
- Ornithine [extracellular space] ⇌ Ornithine [periplasm]. Ornithine transport via diffusion (extracellular to periplasm), no gene assigned.
- Orotate [extracellular space] ⇌ Orotate [periplasm]. Orotate transport via diffusion (extracellular to periplasm), no gene assigned.
- Phosphate [extracellular space] ⇌ Phosphate [periplasm]. Phosphate transport via diffusion (extracellular to periplasm), encoded by WP_075290530.1.
- Propionate (n-C3:0) [extracellular space] ⇌ Propionate (n-C3:0) [periplasm]. Propionate transport via diffusion, encoded by WP_075290530.1.
- Phenylpropanoate [extracellular space] ⇌ Phenylpropanoate [periplasm]. 3-phenylpropionate transport via diffusion (extracellular to periplasm), no gene assigned.
- L-Prolinylglycine [extracellular space] ⇌ L-Prolinylglycine [periplasm]. L-Prolinylglycine transport via diffusion (extracellular to periplasm), no gene assigned.
- Pyruvate [extracellular space] ⇌ Pyruvate [periplasm]. Pyruvate transport via diffusion (extracellular to periplasm), encoded by WP_075290530.1.
- Raffinose [extracellular space] ⇌ Raffinose [periplasm]. Raffinose transport transport via diffusion extracellular to periplasm, encoded by WP_075291569.1 or WP_075292676.1.
- D-Ribose [extracellular space] ⇌ D-Ribose [periplasm]. Ribose transport via diffusion (extracellular to periplasm), no gene assigned.
- Sulfite [extracellular space] ⇌ Sulfite [periplasm]. Sulfite transport via diffusion (extracellular to periplasm), encoded by WP_075290530.1.
- Sulfate [extracellular space] ⇌ Sulfate [periplasm]. Sulfate transport via diffusion (extracellular to periplasm), encoded by WP_075290530.1.
- Sucrose [extracellular space] ⇌ Sucrose [periplasm]. Sucrose transport transport via diffusion (extracellular to periplasm), no gene assigned.
- Sulfoacetate [extracellular space] ⇌ Sulfoacetate [periplasm]. Sulfoaceate transport via diffusion (extracellular to periplasm), encoded by WP_075290530.1.
- D-tartrate [extracellular space] ⇌ D-tartrate [periplasm]. D-tartrate transport via diffusion (extracellular to periplasm), no gene assigned.
- Tetrathionate [extracellular space] ⇌ Tetrathionate [periplasm]. Tetrathionate transport via diffusion extracellular to periplasm, encoded by WP_075291569.1.
- Thiosulfate [extracellular space] ⇌ Thiosulfate [periplasm]. Thiosulfate transport via diffusion (extracellular to periplasm), encoded by WP_075290530.1.
- L-Valine [extracellular space] ⇌ L-Valine [periplasm]. L-valine transport via diffusion (extracellular to periplasm), encoded by WP_075290530.1.
- D-Xylose [extracellular space] ⇌ D-Xylose [periplasm]. D-xylose transport via diffusion (extracellular to periplasm), no gene assigned.
- Zinc [extracellular space] ⇌ Zinc [periplasm]. Zinc (Zn+2) transport via diffusion (extracellular to periplasm), encoded by WP_075290530.1.

Genes: WP_075291569.1, WP_075292676.1, WP_075290530.1, WP_075288836.1, WP_075291330.1

Subsystem: Transport, Outer Membrane Porin